Glycogen biosynthesis in Parafrankia soli

Class: Glycan biosynthesis. Proteins placed by automatic annotation (unreviewed entries).

Member: glucose-1-phosphate adenylyltransferase (EC 2.7.7.27). Genes: glgC (BBK14_05435, A0A1S1PTR2)
  alpha-D-glucose 1-phosphate + ATP + H(+) = ADP-alpha-D-glucose + diphosphate [RHEA:12120]
Member: maltokinase (EC 2.7.1.175). Genes: BBK14_25155 (A0A1S1PN77)
  D-maltose + ATP = alpha-maltose 1-phosphate + ADP + H(+) [RHEA:31915]
Other members. Genes: glgB (BBK14_25150, A0A1S1PMY6)
